Thymidylate biosynthesis in Candidatus Sneabacter namystus

Genome GCF_008189685.1 (Alphaproteobacteria); 4 of 7 orthologous groups present.

- Dcd, dCTP deaminase (COG0717; EC 3.5.4.13): FZC37_RS00355 (WP_148951757.1, 188 aa)
- Dut, dUTP pyrophosphatase (dUTPase) (COG0756; EC 3.6.1.23): FZC37_RS00300 (WP_148952235.1, 146 aa)
- ThyX, Thymidylate synthase, FAD-dependent (COG1351; EC 2.1.1.148): FZC37_RS02025 (WP_148952061.1, 308 aa)
- Tmk, Thymidylate kinase (COG0125; EC 2.7.4.9): FZC37_RS01955 (WP_148952050.1, 212 aa)
Not found in this genome: NrdD (COG1328), Dut2 (COG4508), ThyA (COG0207)
